Tetrahydrofolate biosynthesis in Brevibacillus invocatus

Class: Cofactor biosynthesis. Proteins placed by automatic annotation (unreviewed entries).

Sub-pathway: 2-amino-4-hydroxy-6-hydroxymethyl-7,8-dihydropteridine diphosphate from 7,8-dihydroneopterin triphosphate
Step 3 of 4: dihydroneopterin aldolase (EC 4.1.2.25). Genes: folB (EDM52_24095, A0A3M8BMF7)
  7,8-dihydroneopterin = 6-hydroxymethyl-7,8-dihydropterin + glycolaldehyde [RHEA:10540]
Step 4 of 4: 2-amino-4-hydroxy-6-hydroxymethyldihydropteridine diphosphokinase (EC 2.7.6.3). Genes: folK (EDM52_24090, A0A3M8BMJ6)
  6-hydroxymethyl-7,8-dihydropterin + ATP = (7,8-dihydropterin-6-yl)methyl diphosphate + AMP + H(+) [RHEA:11412]

Sub-pathway: 5,6,7,8-tetrahydrofolate from 7,8-dihydrofolate
Step 1 of 1: dihydrofolate reductase (EC 1.5.1.3). Genes: EDM52_09315 (A0A3M8CGZ0)
  (6S)-5,6,7,8-tetrahydrofolate + NADP(+) = 7,8-dihydrofolate + NADPH + H(+) [RHEA:15009]
